One subsystem of EMBL GEMs Spirosoma aerolatum KACC 17939, a genome-scale metabolic model of Spirosoma aerolatum KACC 17939: 112 reactions and 104 genes.
The model file names no subsystems; reactions are grouped by the subsystem or pathway that their identifiers have in BiGG, VMH, KEGG or MetaCyc, so a group may be only a fragment of its pathway.

1. 2-dehydro-D-gluconate reductase (NADH)
   H+ + Nicotinamide adenine dinucleotide - reduced + 2-Dehydro-D-gluconate → D-Gluconate + Nicotinamide adenine dinucleotide  (cytosol)

2. 5-dehydro-D-gluconate reductase, EC 1.1.1.69
   5-Dehydro-D-gluconate + H+ + Nicotinamide adenine dinucleotide phosphate - reduced ⇌ D-Gluconate + Nicotinamide adenine dinucleotide phosphate  (cytosol)
   Genes: WP_080054122.1 or WP_080055676.1

3. Gluconokinase, EC 2.7.1.12
   ATP + D-Gluconate → 6-Phospho-D-gluconate + ADP + H+  (cytosol)
   Genes: WP_080057800.1

4. 2hh24dd hydratase
   H2O + 2-Hydroxyhepta-2-4-dienedioate → 2,4-Dihydroxyhept-2-enedioate  (cytosol)

5. 2,4-dihydroxyhept-2-ene-1,7-dioic acid aldolase, EC 4.1.2.52
   2,4-Dihydroxyhept-2-enedioate → Pyruvate + Succinic semialdehyde  (cytosol)
   Genes: WP_080059999.1

6. 2-dehydro-3-deoxy-6-phosphogalactonate aldolase, EC 4.1.2.55
   2-Dehydro-3-deoxy-D-galactonate 6-phosphate ⇌ Glyceraldehyde 3-phosphate + Pyruvate  (cytosol)

7. Tagatose-bisphosphate aldolase, EC 4.1.2.40
   D-Tagatose 1,6-biphosphate ⇌ Dihydroxyacetone phosphate + Glyceraldehyde 3-phosphate  (cytosol)

8. Alkaline phosphatase, EC 3.1.3.2
   Dihydroxyacetone phosphate + H2O → Dihydroxyacetone + Phosphate  (cytosol)
   Genes: WP_080054217.1

9. Glycerol-3-phosphate dehydrogenase (NADP), EC 1.1.1.94
   Glycerol 3-phosphate + Nicotinamide adenine dinucleotide phosphate ⇌ Dihydroxyacetone phosphate + H+ + Nicotinamide adenine dinucleotide phosphate - reduced  (cytosol)
   Genes: WP_080056965.1

10. 3-hydroxycinnamate hydroxylase, EC 1.14.13.127
   3-hydroxycinnamic acid + H+ + Nicotinamide adenine dinucleotide - reduced + O2 → 2,3-dihydroxicinnamic acid + H2O + Nicotinamide adenine dinucleotide  (cytosol)
   Genes: WP_080059959.1

11. 2,3-dihydroxycinnamate 1,2-dioxygenase, EC 1.13.11.16
   2,3-dihydroxicinnamic acid + O2 → H+ + 2-hydroxy-6-ketononatrienedioate  (cytosol)

12. 2-hydroxy-6-ketononotrienedioate hydrolase, EC 3.7.1.14
   H2O + 2-hydroxy-6-ketononatrienedioate → Fumarate + H+ + 2-Oxopent-4-enoate  (cytosol)
   Genes: WP_080057313.1 or WP_080057963.1

13. 2-oxopent-4-enoate hydratase, EC 4.2.1.80
   H2O + 2-Oxopent-4-enoate → 4-Hydroxy-2-oxopentanoate  (cytosol)

14. 4-hydroxy-2-oxopentanoate aldolase, EC 4.1.3.39
   4-Hydroxy-2-oxopentanoate → Acetaldehyde + Pyruvate  (cytosol)
   Genes: WP_080059053.1

15. Aldehyde dehydrogenase (acetaldehyde, NAD), EC 1.2.1.5
   Acetaldehyde + H2O + Nicotinamide adenine dinucleotide → Acetate + 2 H+ + Nicotinamide adenine dinucleotide - reduced  (cytosol)
   Genes: WP_080054309.1 or WP_080054482.1 or WP_080054894.1 or WP_080056246.1 or WP_080057435.1 or WP_080057496.1

16. Aldehyde dehydrogenase (acetaldehyde, NADP), EC 1.2.1.5
   Acetaldehyde + H2O + Nicotinamide adenine dinucleotide phosphate → Acetate + 2 H+ + Nicotinamide adenine dinucleotide phosphate - reduced  (cytosol)
   Genes: WP_080054309.1

17. 3-(3-hydroxy-phenyl)propionate hydroxylase, EC 1.14.13.127
   3-(3-hydroxy-phenyl)propionate + H+ + Nicotinamide adenine dinucleotide - reduced + O2 → 3-(2,3-Dihydroxyphenyl)propanoate + H2O + Nicotinamide adenine dinucleotide  (cytosol)
   Genes: WP_080059959.1

18. 2,3-dihydroxypheylpropionate 1,2-dioxygenase, EC 1.13.11.16
   3-(2,3-Dihydroxyphenyl)propanoate + O2 → H+ + 2-Hydroxy-6-oxonona-2,4-diene-1,9-dioate  (cytosol)

19. 2-hydroxy-6-ketonona-2,4-dienedioic acid hydrolase, EC 3.7.1.14
   H2O + 2-Hydroxy-6-oxonona-2,4-diene-1,9-dioate → H+ + 2-Oxopent-4-enoate + Succinate  (cytosol)
   Genes: WP_080057313.1 or WP_080057963.1

20. Arabinose-5-phosphate isomerase, EC 5.3.1.13
   D-Ribulose 5-phosphate ⇌ D-Arabinose 5-phosphate  (cytosol)
   Genes: WP_080060150.1

21. N-acetylmuramate 6-phosphate hydrolase, EC 4.2.1.126
   N-acetylmuramate 6-phosphate + H2O → N-Acetyl-D-glucosamine 6-phosphate + D-Lactate  (cytosol)
   Genes: WP_080054287.1

22. N-acetylglucosamine-6-phosphate deacetylase, EC 3.5.1.25
   N-Acetyl-D-glucosamine 6-phosphate + H2O → Acetate + D-Glucosamine 6-phosphate  (cytosol)
   Genes: WP_080056408.1 or WP_080057034.1

23. Glucosamine-6-phosphate deaminase, EC 3.5.99.6
   D-Glucosamine 6-phosphate + H2O → D-Fructose 6-phosphate + Ammonium  (cytosol)
   Genes: WP_080053750.1 or WP_080060075.1

24. Mannose-6-phosphate isomerase, EC 5.3.1.8
   D-Mannose 6-phosphate ⇌ D-Fructose 6-phosphate  (cytosol)
   Genes: WP_080058572.1 or WP_080059910.1

25. N-acetylmannosamine 6-phosphate epimerase, EC 5.1.3.9
   N-Acetyl-D-mannosamine 6-phosphate ⇌ N-Acetyl-D-glucosamine 6-phosphate  (cytosol)

26. N-Acetylneuraminate lyase, EC 4.1.3.3
   N-Acetylneuraminate → N-Acetyl-D-mannosamine + Pyruvate  (cytosol)
   Genes: WP_080055747.1

27. N-acetyl-D-mannosamine kinase, EC 2.7.1.60
   N-Acetyl-D-mannosamine + ATP → N-Acetyl-D-mannosamine 6-phosphate + ADP + H+  (cytosol)

28. Alcohol dehydrogenase (methanol), EC 1.1.1.244
   Methanol + Nicotinamide adenine dinucleotide ⇌ Formaldehyde + H+ + Nicotinamide adenine dinucleotide - reduced  (cytosol)
   Genes: WP_080055746.1

29. Alcohol dehydrogenase (glycerol), EC 1.1.1.72
   D-Glyceraldehyde + H+ + Nicotinamide adenine dinucleotide - reduced ⇌ Glycerol + Nicotinamide adenine dinucleotide  (cytosol)
   Genes: WP_080055746.1 or WP_080059866.1

30. Glycerol kinase, EC 2.7.1.30
   ATP + Glycerol → ADP + Glycerol 3-phosphate + H+  (cytosol)
   Genes: WP_080055854.1 or WP_080059310.1

31. Alcohol dehydrogenase (butanol), EC 1.1.1, 1.1.1.-
   Nicotinamide adenine dinucleotide + Butanol ⇌ Butanal + H+ + Nicotinamide adenine dinucleotide - reduced  (cytosol)
   Genes: WP_080055746.1

32. Aldehyde dehydrogenase (butanal, NAD)
   Butanal + H2O + Nicotinamide adenine dinucleotide → Butyrate (n-C4:0) + 2 H+ + Nicotinamide adenine dinucleotide - reduced  (cytosol)
   Genes: WP_080054482.1 or WP_080056246.1

33. Aldehyde dehydrogenase (propanal, NADP)
   H2O + Nicotinamide adenine dinucleotide phosphate + Propanal → 2 H+ + Nicotinamide adenine dinucleotide phosphate - reduced + Propionate (n-C3:0)  (cytosol)
   Genes: WP_080054309.1

34. Acetate-CoA ligase (ADP-forming), EC 6.2.1.13
   ATP + Coenzyme A + Propionate (n-C3:0) → ADP + Phosphate + Propanoyl-CoA  (cytosol)
   Genes: WP_080055093.1

35. Pyruvate synthase
   2-Oxobutanoate + Coenzyme A + Ferredoxin (oxidized form 4:2) ⇌ CO2 + H+ + Propanoyl-CoA + Ferredoxin (reduced form 4:2)  (cytosol)

36. 3-methyl-2-oxopentanoate dehydrogenase (ferredoxin)
   (S)-3-Methyl-2-oxopentanoate + Coenzyme A + Ferredoxin (oxidized form 4:2) ⇌ CO2 + H+ + 2-Methylbutanoyl-CoA + Ferredoxin (reduced form 4:2)  (cytosol)

37. Phosphate acetyltransferase, EC 2.3.1.8
   Phosphate + Propanoyl-CoA → Coenzyme A + Propanoyl phosphate  (cytosol)

38. Propionate kinase, EC 2.7.2.15
   ADP + Propanoyl phosphate ⇌ ATP + Propionate (n-C3:0)  (cytosol)
   Genes: WP_080055410.1

39. Allantoate amidohydrolase, EC 3.5.3.9
   Allantoate + 2 H+ + 2 H2O → CO2 + 2 Ammonium + (-)-Ureidoglycolate  (cytosol)
   Genes: WP_080056628.1

40. Altronate hydrolase, EC 4.2.1.7
   D-Altronate → 2-Dehydro-3-deoxy-D-gluconate + H2O  (cytosol)
   Genes: WP_080054881.1 or WP_080057617.1

41. 2-dehydro-3-deoxygluconokinase, EC 2.7.1.45
   2-Dehydro-3-deoxy-D-gluconate + ATP → 2-Dehydro-3-deoxy-D-gluconate 6-phosphate + ADP + H+  (cytosol)
   Genes: WP_080057567.1

42. L-fucose isomerase, EC 5.3.1.3
   D Arabinose ⇌ D-Ribulose  (cytosol)
   Genes: WP_080058132.1

43. L-arabinose isomerase, EC 5.3.1.4
   L-Arabinose ⇌ L-Ribulose  (cytosol)
   Genes: WP_080057670.1

44. L-ribulokinase (L-ribulose), EC 2.7.1.16
   ATP + L-Ribulose → ADP + H+ + L-Ribulose 5-phosphate  (cytosol)
   Genes: WP_080057669.1

45. L-ribulose-phosphate 4-epimerase, EC 5.1.3.4
   L-Ribulose 5-phosphate ⇌ D-Xylulose 5-phosphate  (cytosol)
   Genes: WP_080057672.1

46. Arginine deiminase, EC 3.5.3.6
   L-Arginine + H2O → L-Citrulline + Ammonium  (cytosol)
   Genes: WP_080058769.1

47. 3,5-cyclic-nucleotide phosphodiesterase
   H2O + Cyclic diguanosine monophosphate → H+ + 5-Phosphoguanylyl(3->5)guanosine  (cytosol)
   Genes: WP_080054873.1 or WP_080055764.1 or WP_080057454.1 or WP_080058812.1

48. Cytidine hydrolase, EC 3.2.2.8
   Cytidine + H2O → Cytosine + D-Ribose  (cytosol)
   Genes: WP_080054160.1 or WP_080055348.1

49. Ribokinase, EC 2.7.1.15
   ATP + D-Ribose → ADP + H+ + Alpha-D-Ribose 5-phosphate  (cytosol)
   Genes: WP_080057865.1

50. Beta-fructofuranosidase, EC 3.2.1.26
   H2O + Sucrose 6-phosphate → D-Fructose + D-Glucose 6-phosphate  (cytosol)

51. Hexokinase (D-fructose:ATP), EC 2.7.1.4
   ATP + D-Fructose → ADP + D-Fructose 6-phosphate + H+  (cytosol)
   Genes: WP_080054984.1 or WP_080056909.1 or WP_080057105.1 or WP_080057721.1

52. Xylose isomerase, EC 5.3.1.5
   D-Glucose ⇌ D-Fructose  (cytosol)
   Genes: WP_080058350.1

53. Phosphoglucomutase, EC 5.4.2.5
   D-Glucose 1-phosphate ⇌ D-Glucose 6-phosphate  (cytosol)
   Genes: WP_080057488.1 or WP_080059435.1

54. Galactarate dehydratase, EC 4.2.1.42
   D-Galactarate → 5-Dehydro-4-deoxy-D-glucarate + H2O  (cytosol)
   Genes: WP_080054881.1

55. 5-dehydro-4-deoxyglucarate aldolase, EC 4.1.2.20
   5-Dehydro-4-deoxy-D-glucarate → 2-Hydroxy-3-oxopropanoate + Pyruvate  (cytosol)

56. Hydroxypyruvate isomerase, EC 5.3.1.22
   Hydroxypyruvate ⇌ 2-Hydroxy-3-oxopropanoate  (cytosol)
   Genes: WP_080060065.1 or WP_080060137.1

57. Tartronate semialdehyde reductase, EC 1.1.1.60
   2-Hydroxy-3-oxopropanoate + H+ + Nicotinamide adenine dinucleotide - reduced ⇌ (R)-Glycerate + Nicotinamide adenine dinucleotide  (cytosol)
   Genes: WP_080057308.1

58. L-galactonate oxidoreductase, EC 1.1.1.
   L-Galactonate + Nicotinamide adenine dinucleotide → H+ + Nicotinamide adenine dinucleotide - reduced + D-Tagaturonate  (cytosol)
   Genes: WP_080055139.1

59. Glucuronate isomerase (D-galacturonate), EC 5.3.1.12
   D-Galacturonate ⇌ D-Tagaturonate  (cytosol)
   Genes: WP_080057618.1

60. Tagaturonate reductase, EC 1.1.1.58
   D-Altronate + Nicotinamide adenine dinucleotide ⇌ H+ + Nicotinamide adenine dinucleotide - reduced + D-Tagaturonate  (cytosol)
   Genes: WP_080060025.1

61. Galactonate dehydratase, EC 4.2.1.6
   D-Galactonate → 2-Dehydro-3-deoxy-D-galactonate + H2O  (cytosol)
   Genes: WP_080054120.1

62. 2-dehydro-3-deoxygalactonokinase, EC 2.7.1.58
   2-Dehydro-3-deoxy-D-galactonate + ATP → 2-Dehydro-3-deoxy-D-galactonate 6-phosphate + ADP + H+  (cytosol)
   Genes: WP_080055405.1

63. A-galactosidase (melibiose), EC 3.2.1.22
   H2O + Melibiose → D-Galactose + D-Glucose  (cytosol)
   Genes: WP_080054549.1 or WP_080057540.1

64. Galactokinase, EC 2.7.1.6
   ATP + D-Galactose ⇌ ADP + Alpha-D-Galactose 1-phosphate + H+  (cytosol)
   Genes: WP_080057085.1 or WP_080057853.1

65. Glucarate dehydratase, EC 4.2.1.40
   D-Glucarate → 5-Dehydro-4-deoxy-D-glucarate + H2O  (cytosol)
   Genes: WP_080055526.1 or WP_080057306.1

66. Galactitol-1-phosphate dehydrogenase, EC 1.1.1.251, 1.1.1.
   Galactitol 1-phosphate + Nicotinamide adenine dinucleotide ⇌ H+ + Nicotinamide adenine dinucleotide - reduced + D-Tagatose 6-phosphate  (cytosol)
   Genes: WP_080057506.1

67. Phosphofructokinase, EC 2.7.1.56
   ATP + D-Tagatose 6-phosphate → ADP + H+ + D-Tagatose 1,6-biphosphate  (cytosol)
   Genes: WP_020600233.1

68. Glycine transaminase, EC 2.6.1.44
   L-Glutamate + Glyoxylate → 2-Oxoglutarate + Glycine  (cytosol)
   Genes: WP_080057554.1

69. Glucuronate isomerase (D-glucuronate), EC 5.3.1.12
   D-Glucuronate ⇌ D-Fructuronate  (cytosol)
   Genes: WP_080057618.1

70. Mannonate oxidoreductase, EC 1.1.1.57
   D-Mannonate + Nicotinamide adenine dinucleotide ⇌ D-Fructuronate + H+ + Nicotinamide adenine dinucleotide - reduced  (cytosol)

71. Hexokinase (D-mannose:ATP), EC 2.7.1.7
   ATP + D-Mannose → ADP + H+ + D-Mannose 6-phosphate  (cytosol)
   Genes: WP_080057721.1

72. Phosphomannomutase, EC 5.4.2.8
   D-Mannose 1-phosphate ⇌ D-Mannose 6-phosphate  (cytosol)
   Genes: WP_080055729.1 or WP_080057053.1

73. Hydroxypyruvate reductase (NADH), EC 1.1.1.81
   H+ + Hydroxypyruvate + Nicotinamide adenine dinucleotide - reduced → (R)-Glycerate + Nicotinamide adenine dinucleotide  (cytosol)
   Genes: WP_080055276.1 or WP_080059120.1

74. Ketoinositol reductase
   Myo-Inositol + Nicotinamide adenine dinucleotide phosphate ⇌ H+ + Nicotinamide adenine dinucleotide phosphate - reduced + 2-Inosose  (cytosol)
   Genes: WP_080058428.1 or WP_080058716.1

75. B-galactosidase, EC 3.2.1.23
   H2O + Lactose → D-Galactose + D-Glucose  (cytosol)
   Genes: WP_080054874.1 or WP_080056142.1 or WP_080056686.1 or WP_080057576.1 or WP_080059765.1

76. B-galactosidase, EC 3.2.1.23
   H2O + Lactose → D-Galactose + D-Glucose  (periplasm)
   Genes: WP_080057576.1 or WP_080057894.1

77. Lactaldehyde dehydrogenase, EC 1.2.1.22
   H2O + L-Lactaldehyde + Nicotinamide adenine dinucleotide → 2 H+ + L-Lactate + Nicotinamide adenine dinucleotide - reduced  (cytosol)
   Genes: WP_080054309.1 or WP_080054482.1 or WP_080056246.1 or WP_080059866.1

78. Lacaldehyde reductase (S-propane-1,2-diol forming), EC 1.1.1.77
   H+ + L-Lactaldehyde + Nicotinamide adenine dinucleotide - reduced ⇌ (S)-Propane-1,2-diol + Nicotinamide adenine dinucleotide  (cytosol)
   Genes: WP_080055746.1 or WP_080056246.1

79. Methylmalonyl-CoA mutase
   Succinyl-CoA → (S)-Methylmalonyl-CoA  (cytosol)
   Genes: WP_080058846.1

80. Methylmalonyl-CoA decarboxylase, EC 4.1.1.9
   H+ + (S)-Methylmalonyl-CoA → CO2 + Propanoyl-CoA  (cytosol)

81. Methylmalonyl-CoA epimerase, EC 5.1.99.1
   (R)-Methylmalonyl-CoA ⇌ (S)-Methylmalonyl-CoA  (cytosol)
   Genes: WP_080054175.1

82. Methylmalonyl-CoA mutase, EC 5.4.99.2
   Succinyl-CoA → (R)-Methylmalonyl-CoA  (cytosol)
   Genes: WP_080058846.1 or (WP_080058845.1 and WP_080058846.1)

83. D-mannonate hydrolyase, EC 4.2.1.8
   D-Mannonate → 2-Dehydro-3-deoxy-D-gluconate + H2O  (cytosol)
   Genes: WP_080057307.1 or WP_080057564.1

84. Phosphoglycolate phosphatase, EC 3.1.3.18
   2-Phosphoglycolate + H2O → Glycolate + Phosphate  (cytosol)
   Genes: WP_080055738.1 or WP_080058055.1

85. Sucrose hydrolyzing enzyme, EC 3.2.1.48
   H2O + Sucrose → D-Fructose + D-Glucose  (cytosol)
   Genes: WP_080054116.1 or WP_080055155.1

86. Trehalose-6-phosphate hydrolase, EC 3.2.1.93
   H2O + Alpha,alpha'-Trehalose 6-phosphate → D-Glucose 6-phosphate + D-Glucose  (cytosol)
   Genes: WP_080055336.1 or WP_080055970.1

87. Alpha,alpha-trehalase (periplasm), EC 3.2.1.28
   H2O + Trehalose → 2 D-Glucose  (periplasm)
   Genes: WP_080056029.1

88. UDPglucose 4-epimerase, EC 5.1.3.2
   UDPglucose ⇌ UDPgalactose  (cytosol)
   Genes: WP_080054754.1 or WP_080056022.1 or WP_080059537.1 or WP_080059770.1

89. Uridine hydrolase, EC 3.2.2.3
   H2O + Uridine → D-Ribose + Uracil  (cytosol)
   Genes: WP_080054160.1 or WP_080055348.1

90. Xylose isomerase, EC 5.3.1.5
   D-Xylose ⇌ D-Xylulose  (cytosol)
   Genes: WP_080058350.1

91. Xylulokinase, EC 2.7.1.17
   ATP + D-Xylulose → ADP + H+ + D-Xylulose 5-phosphate  (cytosol)
   Genes: WP_080057669.1 or WP_080058204.1

92. L-xylulokinase, EC 2.7.1.53
   ATP + L-Xylulose → ADP + H+ + L-Xylulose 5-phosphate  (cytosol)
   Genes: WP_080057669.1

93. L-xylulose 5-phosphate 3-epimerase, EC 5.1.3.22
   L-Xylulose 5-phosphate → L-Ribulose 5-phosphate  (cytosol)
   Genes: WP_080057672.1

94. Amylomaltase (maltotriose), EC 2.4.1.25
   Maltose + Maltotriose → D-Glucose + Maltotetraose  (cytosol)
   Genes: WP_080053800.1

95. Amylomaltase (maltotetraose), EC 2.4.1.25
   Maltose + Maltotetraose → D-Glucose + Maltopentaose  (cytosol)
   Genes: WP_080053800.1

96. Amylomaltase (maltopentaose), EC 2.4.1.25
   Maltose + Maltopentaose → D-Glucose + Maltohexaose  (cytosol)
   Genes: WP_080053800.1

97. Amylomaltase (maltohexaose), EC 2.4.1.25
   Maltose + Maltohexaose → D-Glucose + Maltoheptaose  (cytosol)
   Genes: WP_080053800.1

98. Maltodextrin glucosidase (maltoheptaose), EC 3.2.1.20
   H2O + Maltoheptaose → D-Glucose + Maltohexaose  (cytosol)
   Genes: WP_080055155.1 or WP_080057540.1

99. Maltodextrin glucosidase (maltohexaose), EC 3.2.1.20
   H2O + Maltohexaose → D-Glucose + Maltopentaose  (cytosol)
   Genes: WP_080055155.1 or WP_080057540.1

100. Maltodextrin glucosidase (maltopentaose), EC 3.2.1.74
   H2O + Maltopentaose → D-Glucose + Maltotetraose  (cytosol)
   Genes: WP_080055155.1 or WP_080057540.1

101. Maltodextrin glucosidase (maltotetraose)
   H2O + Maltotetraose → D-Glucose + Maltotriose  (cytosol)
   Genes: WP_080055155.1 or WP_080057540.1

102. Maltodextrin glucosidase (maltotriose), EC 3.2.1.20
   H2O + Maltotriose → D-Glucose + Maltose  (cytosol)
   Genes: WP_080055155.1 or WP_080057540.1

103. Maltose trehalose isomerase, EC 5.4.99.16
   Trehalose ⇌ Maltose  (cytosol)
   Genes: WP_080056030.1

104. Maltooligosyltrehalose synthase (maltotetraose)
   Maltotetraose → Maltosyltrehalose  (cytosol)
   Genes: WP_080055153.1

105. Maltooligosyltrehalose trehalohydrolase (maltosyltrehalose)
   H2O + Maltosyltrehalose → Maltose + Trehalose  (cytosol)
   Genes: WP_080055154.1

106. Alpha,alpha-trehalase, EC 3.2.1.28
   H2O + Trehalose → 2 D-Glucose  (cytosol)
   Genes: WP_080056029.1

107. Maltooligosyltrehalose synthase (maltopentaose)
   Maltopentaose → Maltotriosyltrehalose  (cytosol)
   Genes: WP_080055153.1

108. Maltooligosyltrehalose trehalohydrolase (maltotriosyltrehalose)
   H2O + Maltotriosyltrehalose → Maltotriose + Trehalose  (cytosol)
   Genes: WP_080055154.1

109. Maltooligosyltrehalose synthase (maltohexaose)
   Maltohexaose → Maltotetraosyltrehalose  (cytosol)
   Genes: WP_080055153.1

110. Maltooligosyltrehalose trehalohydrolase (maltotetraosyltrehalose)
   H2O + Maltotetraosyltrehalose → Maltotetraose + Trehalose  (cytosol)
   Genes: WP_080055154.1

111. Maltooligosyltrehalose synthase (maltoheptaose)
   Maltoheptaose → Maltopentaosyltrehalose  (cytosol)
   Genes: WP_080055153.1

112. Maltooligosyltrehalose trehalohydrolase (maltopentaosyltrehalose)
   H2O + Maltopentaosyltrehalose → Maltopentaose + Trehalose  (cytosol)
   Genes: WP_080055154.1

Subsystem: Alternate Carbon Metabolism